Organism: endosymbiont of Riftia pachyptila (vent Ph05). Proteins placed by automatic annotation (unreviewed entries).

Sub-pathway: sulfite from sulfate
Step 1 of 3: sulfate adenylyltransferase (EC 2.7.7.4). Genes: sopT (Rifp1Sym_cn00110, G2DF97)
  sulfate + ATP + H(+) = adenosine 5'-phosphosulfate + diphosphate [RHEA:18133]
Step 2 of 3: adenylyl-sulfate kinase (EC 2.7.1.25). Genes: cysC (Rifp1Sym_dn00130, G2DGI1)
  adenosine 5'-phosphosulfate + ATP = 3'-phosphoadenylyl sulfate + ADP + H(+) [RHEA:24152]

Pathway: hydrogen sulfide biosynthesis (sulfur metabolism) in endosymbiont of Riftia pachyptila (vent Ph05).
